7,8-dihydroneopterin triphosphate biosynthesis in Chaetomium globosum CBS 148.51

Class: Cofactor biosynthesis. Proteins placed by automatic annotation (unreviewed entries).

Sub-pathway: 7,8-dihydroneopterin triphosphate from GTP
Step 1 of 1: GTP cyclohydrolase I (EC 3.5.4.16). Genes: CHGG_06822 (Q2GYY2)
  GTP + H2O = 7,8-dihydroneopterin 3'-triphosphate + formate + H(+) [RHEA:17473]

Not placed at a step:
Other members. Genes: CHGG_10779 (Q2GMM5)
